Organism: Myroides marinus. Proteins placed by automatic annotation (unreviewed entries).

Sub-pathway: L-asparagine from L-aspartate (ammonia route)
Step 1 of 1: aspartate--ammonia ligase (EC 6.3.1.1). Genes: asnA (AV926_08370, A0A165REH3)
  L-aspartate + NH4(+) + ATP = L-asparagine + AMP + diphosphate + H(+) [RHEA:11372]

Pathway: L-asparagine biosynthesis (amino-acid biosynthesis) in Myroides marinus.
